Organism: Saccharopolyspora hirsuta. Proteins placed by automatic annotation (unreviewed entries).

Sub-pathway: AMP from ADP
Step 1 of 1: adenylate kinase (EC 2.7.4.3). Genes: adk (F1721_14190, A0A5M7BYY2)
  AMP + ATP = 2 ADP [RHEA:12973]

Sub-pathway: AMP from adenine
Step 1 of 1: adenine phosphoribosyltransferase (EC 2.4.2.7). Genes: apt (F1721_18525, A0A5M7BXY4)
  AMP + diphosphate = 5-phospho-alpha-D-ribose 1-diphosphate + adenine [RHEA:16609]

Pathway: AMP biosynthesis via salvage pathway (purine metabolism) in Saccharopolyspora hirsuta.
